Transport, Inner Membrane in Arthrobacter alpinus ERGS4 06
Subsystem of EMBL GEMs Arthrobacter alpinus ERGS4 06, a genome-scale metabolic model of Arthrobacter alpinus ERGS4 06. It holds 113 reactions and 64 genes.
The model file names no subsystems; reactions are grouped by the subsystem or pathway that their identifiers have in BiGG, VMH, KEGG or MetaCyc, so a group may be only a fragment of its pathway.

1. 1,2 diacylglycerol transport via flipping (periplasm to cytoplasm, n-C18:0) (12DGR180tipp)
   1,2-Diacyl-sn-glycerol (dioctadecanoyl, n-C18:0) [periplasm] -> 1,2-Diacyl-sn-glycerol (dioctadecanoyl, n-C18:0) [cytosol]

2. 2-Acyl-sn-glycero-3-phosphoethanolamine (n-C12:0) transporter via facilitated diffusion (periplasm) (2AGPE120tipp)
   2-Acyl-sn-glycero-3-phosphoethanolamine (n-C12:0) [periplasm] -> 2-Acyl-sn-glycero-3-phosphoethanolamine (n-C12:0) [cytosol]

3. 2-Acyl-sn-glycero-3-phosphoethanolamine (n-C14:0) transporter via facilitated diffusion (periplasm) (2AGPE140tipp)
   2-Acyl-sn-glycero-3-phosphoethanolamine (n-C14:0) [periplasm] -> 2-Acyl-sn-glycero-3-phosphoethanolamine (n-C14:0) [cytosol]

4. 2-Acyl-sn-glycero-3-phosphoethanolamine (n-C14:1) transporter via facilitated diffusion (periplasm) (2AGPE141tipp)
   2-Acyl-sn-glycero-3-phosphoethanolamine (n-C14:1) [periplasm] -> 2-Acyl-sn-glycero-3-phosphoethanolamine (n-C14:1) [cytosol]

5. 2-Acyl-sn-glycero-3-phosphoethanolamine (n-C16:0) transporter via facilitated diffusion (periplasm) (2AGPE160tipp)
   2-Acyl-sn-glycero-3-phosphoethanolamine (n-C16:0) [periplasm] -> 2-Acyl-sn-glycero-3-phosphoethanolamine (n-C16:0) [cytosol]

6. 2-Acyl-sn-glycero-3-phosphoethanolamine (n-C16:1) transporter via facilitated diffusion (periplasm) (2AGPE161tipp)
   2-Acyl-sn-glycero-3-phosphoethanolamine (n-C16:1) [periplasm] -> 2-Acyl-sn-glycero-3-phosphoethanolamine (n-C16:1) [cytosol]

7. 2-Acyl-sn-glycero-3-phosphoethanolamine (n-C18:0) transporter via facilitated diffusion (periplasm) (2AGPE180tipp)
   2-Acyl-sn-glycero-3-phosphoethanolamine (n-C18:0) [periplasm] -> 2-Acyl-sn-glycero-3-phosphoethanolamine (n-C18:0) [cytosol]

8. 2-Acyl-sn-glycero-3-phosphoethanolamine (n-C18:1) transporter via facilitated diffusion (periplasm) (2AGPE181tipp)
   2-Acyl-sn-glycero-3-phosphoethanolamine (n-C18:1) [periplasm] -> 2-Acyl-sn-glycero-3-phosphoethanolamine (n-C18:1) [cytosol]

9. 2-Acyl-sn-glycero-3-phosphoglycerol (n-C12:0) transporter via facilitated diffusion (periplasm) (2AGPG120tipp)
   2-Acyl-sn-glycero-3-phosphoglycerol (n-C12:0) [periplasm] -> 2-Acyl-sn-glycero-3-phosphoglycerol (n-C12:0) [cytosol]

10. 2-Acyl-sn-glycero-3-phosphoglycerol (n-C14:0) transporter via facilitated diffusion (periplasm) (2AGPG140tipp)
   2-Acyl-sn-glycero-3-phosphoglycerol (n-C14:0) [periplasm] -> 2-Acyl-sn-glycero-3-phosphoglycerol (n-C14:0) [cytosol]

11. 2-Acyl-sn-glycero-3-phosphoglycerol (n-C14:1) transporter via facilitated diffusion (periplasm) (2AGPG141tipp)
   2-Acyl-sn-glycero-3-phosphoglycerol (n-C14:1) [periplasm] -> 2-Acyl-sn-glycero-3-phosphoglycerol (n-C14:1) [cytosol]

12. 2-Acyl-sn-glycero-3-phosphoglycerol (n-C16:0) transporter via facilitated diffusion (periplasm) (2AGPG160tipp)
   2-Acyl-sn-glycero-3-phosphoglycerol (n-C16:0) [periplasm] -> 2-Acyl-sn-glycero-3-phosphoglycerol (n-C16:0) [cytosol]

13. 2-Acyl-sn-glycero-3-phosphoglycerol (n-C16:1) transporter via facilitated diffusion (periplasm) (2AGPG161tipp)
   2-Acyl-sn-glycero-3-phosphoglycerol (n-C16:1) [periplasm] -> 2-Acyl-sn-glycero-3-phosphoglycerol (n-C16:1) [cytosol]

14. 2-Acyl-sn-glycero-3-phosphoglycerol (n-C18:0) transporter via facilitated diffusion (periplasm) (2AGPG180tipp)
   2-Acyl-sn-glycero-3-phosphoglycerol (n-C18:0) [periplasm] -> 2-Acyl-sn-glycero-3-phosphoglycerol (n-C18:0) [cytosol]

15. 2-Acyl-sn-glycero-3-phosphoglycerol (n-C18:1) transporter via facilitated diffusion (periplasm) (2AGPG181tipp)
   2-Acyl-sn-glycero-3-phosphoglycerol (n-C18:1) [periplasm] -> 2-Acyl-sn-glycero-3-phosphoglycerol (n-C18:1) [cytosol]

16. 2DHGLCNkt tpp (2DHGLCNkt_tpp)
   H+ [periplasm] + 2-Dehydro-D-gluconate [periplasm] -> H+ [cytosol] + 2-Dehydro-D-gluconate [cytosol]

17. 3,4DHBZ1t LPAREN pp RPAREN (3_4DHBZ1t_pp)
   H+ [periplasm] + 3,4-Dihydroxybenzoate [periplasm] <-> H+ [cytosol] + 3,4-Dihydroxybenzoate [cytosol]

18. 4-hydroxybenzoaldehyde transport in via proton symport  (periplasm) (4HBALDt2pp)
   H+ [periplasm] + 4-Hydroxybenzaldehyde [periplasm] -> H+ [cytosol] + 4-Hydroxybenzaldehyde [cytosol]

19. 4 hydroxyphenylacetate transport in via proton symport periplasm (4HOXPACt2pp)
   H+ [periplasm] + 4-Hydroxyphenylacetate [periplasm] -> H+ [cytosol] + 4-Hydroxyphenylacetate [cytosol]
   Genes: WP_062291848.1 or WP_062292905.1 or WP_082634227.1

20. Acetate reversible transport via proton symport (periplasm) (ACt2rpp)
   Acetate [periplasm] + H+ [periplasm] <-> Acetate [cytosol] + H+ [cytosol]
   Genes: WP_062290806.1

21. Na+/Acetate symport (periplasm) (ACt4pp)
   Acetate [periplasm] + Sodium [periplasm] <-> Acetate [cytosol] + Sodium [cytosol]
   Genes: WP_062290798.1 or WP_062290806.1

22. D-alanyl-D-alanine (DalaDala) transport via ABC system (periplasm) (ALAALAabcpp)
   ATP [cytosol] + H2O [cytosol] + D-Alanyl-D-alanine [periplasm] -> ADP [cytosol] + D-Alanyl-D-alanine [cytosol] + H+ [cytosol] + Phosphate [cytosol]
   Genes: (WP_062285471.1 and WP_062286900.1 and WP_062289545.1 and WP_062292387.1 and WP_082634508.1) or (WP_062285471.1 and WP_062286900.1 and WP_062292387.1 and WP_082634109.1 and WP_082634508.1)

23. L-alanine transport in via proton symport (periplasm) (ALAt2pp)
   L-Alanine [periplasm] + H+ [periplasm] -> L-Alanine [cytosol] + H+ [cytosol]
   Genes: WP_062286815.1

24. L-asparagine reversible transport via proton symport (periplasm) (ASNt2rpp)
   L-Asparagine [periplasm] + H+ [periplasm] <-> L-Asparagine [cytosol] + H+ [cytosol]
   Genes: WP_062291875.1

25. Arsenite transporter via sodium antiport (periplasm) (ASO3t4pp)
   Arsenite [cytosol] + Sodium [periplasm] -> Sodium [cytosol] + Arsenite [periplasm]
   Genes: WP_062287483.1

26. Arsenite efflux via ATP hydrolysis (periplasm) (ASO3t8pp), EC 3.6.3.16
   Arsenite [cytosol] + ATP [cytosol] + H2O [cytosol] -> ADP [cytosol] + H+ [cytosol] + Phosphate [cytosol] + Arsenite [periplasm]
   Genes: WP_062286556.1

27. Aspartate transport via proton symport (2 H) (periplasm) (ASPt2_2pp)
   L-Aspartate [periplasm] + 2 H+ [periplasm] -> L-Aspartate [cytosol] + 2 H+ [cytosol]
   Genes: WP_062290448.1

28. Beta-alanine transport in via proton symport (periplasm) (BALAt2pp)
   Beta-Alanine [periplasm] + H+ [periplasm] -> Beta-Alanine [cytosol] + H+ [cytosol]
   Genes: WP_062286815.1

29. Butyrate transport via proton symport, reversible (periplasm) (BUTt2rpp)
   Butyrate (n-C4:0) [periplasm] + H+ [periplasm] <-> Butyrate (n-C4:0) [cytosol] + H+ [cytosol]
   Genes: WP_062290806.1

30. Butyrate transport via sodium symport (periplasm) (BUTt4pp)
   Butyrate (n-C4:0) [periplasm] + Sodium [periplasm] -> Butyrate (n-C4:0) [cytosol] + Sodium [cytosol]
   Genes: WP_062290806.1

31. Benzyl alcohol transport in via proton symport (periplasm) (BZALCt2pp)
   H+ [periplasm] + Benzyl alcohol [periplasm] -> H+ [cytosol] + Benzyl alcohol [cytosol]

32. Calcium transport via ABC system (periplasm) (CA2abcpp), EC 3.6.3.8
   ATP [cytosol] + H2O [cytosol] + Calcium [periplasm] -> ADP [cytosol] + Calcium [cytosol] + H+ [cytosol] + Phosphate [cytosol]
   Genes: WP_062293682.1

33. L-Cysteinylglycine (Cys-Gly) transport via ABC system (periplasm) (CGLYabcpp)
   ATP [cytosol] + H2O [cytosol] + Cys-Gly [periplasm] -> ADP [cytosol] + Cys-Gly [cytosol] + H+ [cytosol] + Phosphate [cytosol]
   Genes: (WP_062285471.1 and WP_062286900.1 and WP_062289545.1 and WP_062292387.1 and WP_082634508.1) or (WP_062285471.1 and WP_062286900.1 and WP_062292387.1 and WP_082634109.1 and WP_082634508.1)

34. CITt kt (CITt_kt)
   Citrate [periplasm] + H+ [periplasm] -> Citrate [cytosol] + H+ [cytosol]
   Genes: WP_062291489.1

35. L-carnitine outward transport (H+ antiport) (CRNt2rpp)
   L-Carnitine [periplasm] + H+ [periplasm] <-> L-Carnitine [cytosol] + H+ [cytosol]
   Genes: WP_062286334.1

36. Crotonobetaine transport via ABC system (periplasm) (CTBTabcpp)
   ATP [cytosol] + H2O [cytosol] + Crotonobetaine [periplasm] -> ADP [cytosol] + Crotonobetaine [cytosol] + H+ [cytosol] + Phosphate [cytosol]

37. Cronobetaine outward transport (H+ antiport) (CTBTt2rpp)
   Crotonobetaine [periplasm] + H+ [periplasm] <-> Crotonobetaine [cytosol] + H+ [cytosol]
   Genes: WP_062286334.1

38. L-cysteine uptake via ABC system (periplasm) (CYSabcpp), EC 3.6.3.21
   ATP [cytosol] + H2O [cytosol] + L-Cysteine [periplasm] -> ADP [cytosol] + L-Cysteine [cytosol] + H+ [cytosol] + Phosphate [cytosol]
   Genes: WP_062286353.1 and WP_062286354.1 and WP_062293291.1

39. D-alanine transport in via proton symport (periplasm) (DALAt2pp)
   D-Alanine [periplasm] + H+ [periplasm] -> D-Alanine [cytosol] + H+ [cytosol]
   Genes: WP_062286815.1

40. D-arabinose transport via proton antiport (periplasm) (DARBt3ipp)
   H+ [periplasm] + D Arabinose [cytosol] -> H+ [cytosol] + D Arabinose [periplasm]
   Genes: WP_062289535.1 or WP_062291938.1

41. D-lactate transport via proton symport (periplasm) (D_LACt2pp)
   H+ [periplasm] + D-Lactate [periplasm] <-> H+ [cytosol] + D-Lactate [cytosol]
   Genes: WP_062286821.1

42. D-serine transport in via proton symport (periplasm) (DSERt2pp)
   H+ [periplasm] + D-Serine [periplasm] -> H+ [cytosol] + D-Serine [cytosol]
   Genes: WP_062286815.1

43. Iron (III) transport via ABC system (GTP) (periplasm) (FE3Gabcpp)
   GTP [cytosol] + H2O [cytosol] + Fe3+ [periplasm] -> Fe3+ [cytosol] + GDP [cytosol] + H+ [cytosol] + Phosphate [cytosol]
   Genes: WP_062286762.1

44. Fumarate transport via proton symport (2 H) (periplasm) (FUMt2_2pp)
   Fumarate [periplasm] + 2 H+ [periplasm] -> Fumarate [cytosol] + 2 H+ [cytosol]
   Genes: WP_062290448.1

45. D-galactose transport via ABC system (periplasm) (GALabcpp), EC 3.6.3.17
   ATP [cytosol] + H2O [cytosol] + D-Galactose [periplasm] -> ADP [cytosol] + D-Galactose [cytosol] + H+ [cytosol] + Phosphate [cytosol]
   Genes: WP_062286719.1 and WP_062286720.1 and WP_062286721.1 and WP_062293051.1

46. L-galactonate transport via proton symport (periplasm) (GALCTNLt2pp)
   L-Galactonate [periplasm] + H+ [periplasm] -> L-Galactonate [cytosol] + H+ [cytosol]
   Genes: WP_062292905.1

47. D-galactose transport in via proton symport (periplasm) (GALt2pp)
   D-Galactose [periplasm] + H+ [periplasm] -> D-Galactose [cytosol] + H+ [cytosol]
   Genes: WP_062289293.1

48. D-glucose transport in via proton symport (periplasm) (GLCt2pp)
   D-Glucose [periplasm] + H+ [periplasm] -> D-Glucose [cytosol] + H+ [cytosol]
   Genes: WP_062287687.1 or WP_062289293.1

49. L-glutamine transport via ABC system (periplasm) (GLNabcpp), EC 3.6.3.21
   ATP [cytosol] + H2O [cytosol] + L-Glutamine [periplasm] -> ADP [cytosol] + L-Glutamine [cytosol] + H+ [cytosol] + Phosphate [cytosol]
   Genes: WP_062286354.1 and WP_062293701.1

50. Glycine betaine transport via proton symport (periplasm) (GLYBt2pp)
   Glycine betaine [periplasm] + H+ [periplasm] -> Glycine betaine [cytosol] + H+ [cytosol]
   Genes: WP_062286334.1

51. Glycolate transport via proton symport, reversible (periplasm) (GLYCLTt2rpp)
   Glycolate [periplasm] + H+ [periplasm] <-> Glycolate [cytosol] + H+ [cytosol]
   Genes: WP_062286821.1

52. Glycolate transport via sodium symport (periplasm) (GLYCLTt4pp)
   Glycolate [periplasm] + Sodium [periplasm] -> Glycolate [cytosol] + Sodium [cytosol]
   Genes: WP_062290798.1

53. Glycerol transport via channel (periplasm) (GLYCtpp)
   Glycerol [cytosol] <-> Glycerol [periplasm]
   Genes: none (spontaneous)

54. Glycine transport in via proton symport (periplasm) (GLYt2pp)
   Glycine [periplasm] + H+ [periplasm] -> Glycine [cytosol] + H+ [cytosol]
   Genes: WP_062286815.1

55. H2O transport via diffusion (periplasm) (H2Otpp)
   H2O [periplasm] <-> H2O [cytosol]
   Genes: WP_062287246.1 (can also be spontaneous)

56. Hexanoate transport via proton symport, reversible (periplasm) (HEXt2rpp)
   H+ [periplasm] + Hexanoate (n-C6:0) [periplasm] <-> H+ [cytosol] + Hexanoate (n-C6:0) [cytosol]

57. L-histidine transport via ABC system (periplasm) (HISabcpp), EC 3.6.3.21
   ATP [cytosol] + H2O [cytosol] + L-Histidine [periplasm] -> ADP [cytosol] + H+ [cytosol] + L-Histidine [cytosol] + Phosphate [cytosol]
   Genes: WP_062286354.1 and WP_062293701.1

58. L-isoleucine transport via ABC system (periplasm) (ILEabcpp)
   ATP [cytosol] + H2O [cytosol] + L-Isoleucine [periplasm] -> ADP [cytosol] + H+ [cytosol] + L-Isoleucine [cytosol] + Phosphate [cytosol]
   Genes: (WP_062291133.1 and WP_062291137.1 and WP_062291654.1 and WP_062293980.1 and WP_082634374.1) or (WP_062291137.1 and WP_062291138.1 and WP_062291643.1 and WP_062293980.1 and WP_082634374.1)

59. Lactose transport via proton aniport (periplasm) (LCTSt3ipp)
   Lactose [cytosol] + H+ [periplasm] -> H+ [cytosol] + Lactose [periplasm]
   Genes: WP_062290593.1 or WP_062291938.1

60. L-leucine transport via ABC system (periplasm) (LEUabcpp)
   ATP [cytosol] + H2O [cytosol] + L-Leucine [periplasm] -> ADP [cytosol] + H+ [cytosol] + L-Leucine [cytosol] + Phosphate [cytosol]
   Genes: (WP_062291133.1 and WP_062291137.1 and WP_062293980.1 and WP_082634374.1) or (WP_062291133.1 and WP_062291137.1 and WP_062291138.1 and WP_062293980.1 and WP_082634374.1) or (WP_062291133.1 and WP_062291137.1 and WP_062291654.1 and WP_062293980.1 and WP_082634374.1) or (WP_062291137.1 and WP_062291138.1 and WP_062291643.1 and WP_062293980.1 and WP_082634374.1)

61. L-lactate reversible transport via proton symport (periplasm) (L_LACt2rpp)
   H+ [periplasm] + L-Lactate [periplasm] <-> H+ [cytosol] + L-Lactate [cytosol]
   Genes: WP_062286821.1

62. Malate transport via proton symport (2 H) (periplasm) (MALt2_2pp)
   2 H+ [periplasm] + L-Malate [periplasm] -> 2 H+ [cytosol] + L-Malate [cytosol]
   Genes: WP_062290448.1

63. Mannitol transport via PEP:Pyr PTS (periplasm) (MNLptspp)
   Phosphoenolpyruvate [cytosol] + D-Mannitol [periplasm] -> D-Mannitol 1-phosphate [cytosol] + Pyruvate [cytosol]
   Genes: WP_062286019.1 and WP_062286025.1

64. Pyruvate reversible transport via proton symport (periplasm) (PYRt2rpp)
   H+ [periplasm] + Pyruvate [periplasm] <-> H+ [cytosol] + Pyruvate [cytosol]
   Genes: WP_062290806.1

65. Manganese (Mn+2) transport in via proton symport (periplasm) (MNt2pp)
   H+ [periplasm] + Mn2+ [periplasm] -> H+ [cytosol] + Mn2+ [cytosol]
   Genes: WP_082634504.1

66. Phenylacetaldehyde reversible transport via proton symport (periplasm) (PACALDt2rpp)
   H+ [periplasm] + Phenylacetaldehyde [periplasm] <-> H+ [cytosol] + Phenylacetaldehyde [cytosol]

67. Phosphatidylethanolamine transport via ABC system (n-C12:0, periplasm) (PE120abcpp)
   ATP [cytosol] + H2O [cytosol] + Phosphatidylethanolamine (didodecanoyl, n-C12:0) [cytosol] -> ADP [cytosol] + H+ [cytosol] + Phosphate [cytosol] + Phosphatidylethanolamine (didodecanoyl, n-C12:0) [periplasm]
   Genes: WP_062286352.1 or WP_062289524.1 or WP_062291965.1

68. Phosphatidylethanolamine transport via ABC system (n-C14:0, periplasm) (PE140abcpp)
   ATP [cytosol] + H2O [cytosol] + Phosphatidylethanolamine (ditetradecanoyl, n-C14:0) [cytosol] -> ADP [cytosol] + H+ [cytosol] + Phosphate [cytosol] + Phosphatidylethanolamine (ditetradecanoyl, n-C14:0) [periplasm]
   Genes: WP_062286352.1 or WP_062291965.1

69. Phosphatidylethanolamine transport via ABC system (n-C14:1, periplasm) (PE141abcpp)
   ATP [cytosol] + H2O [cytosol] + Phosphatidylethanolamine (ditetradec-7-enoyl, n-C14:1) [cytosol] -> ADP [cytosol] + H+ [cytosol] + Phosphate [cytosol] + Phosphatidylethanolamine (ditetradec-7-enoyl, n-C14:1) [periplasm]
   Genes: WP_062286352.1 or WP_062291965.1

70. Phosphatidylethanolamine transport via ABC system (n-C16:0, periplasm) (PE160abcpp)
   ATP [cytosol] + H2O [cytosol] + Phosphatidylethanolamine (dihexadecanoyl, n-C16:0) [cytosol] -> ADP [cytosol] + H+ [cytosol] + Phosphate [cytosol] + Phosphatidylethanolamine (dihexadecanoyl, n-C16:0) [periplasm]
   Genes: WP_062286352.1 or WP_062289524.1 or WP_062291965.1

71. Phosphatidylethanolamine transport via ABC system (n-C16:1, periplasm) (PE161abcpp)
   ATP [cytosol] + H2O [cytosol] + Phosphatidylethanolamine (dihexadec-9enoyl, n-C16:1) [cytosol] -> ADP [cytosol] + H+ [cytosol] + Phosphate [cytosol] + Phosphatidylethanolamine (dihexadec-9enoyl, n-C16:1) [periplasm]
   Genes: WP_062286352.1 or WP_062289524.1 or WP_062291965.1

72. Phosphatidylethanolamine transport via ABC system (n-C18:0, periplasm) (PE180abcpp)
   ATP [cytosol] + H2O [cytosol] + Phosphatidylethanolamine (dioctadecanoyl, n-C18:0) [cytosol] -> ADP [cytosol] + H+ [cytosol] + Phosphate [cytosol] + Phosphatidylethanolamine (dioctadecanoyl, n-C18:0) [periplasm]
   Genes: WP_062286352.1 or WP_062289524.1 or WP_062291965.1

73. Phosphatidylethanolamine transport via ABC system (n-C18:1, periplasm) (PE181abcpp)
   ATP [cytosol] + H2O [cytosol] + Phosphatidylethanolamine (dioctadec-11-enoyl, n-C18:1) [cytosol] -> ADP [cytosol] + H+ [cytosol] + Phosphate [cytosol] + Phosphatidylethanolamine (dioctadec-11-enoyl, n-C18:1) [periplasm]
   Genes: WP_062286352.1 or WP_062289524.1 or WP_062291965.1

74. Phosphatidylglycerol transport via ABC system (n-C12:0, periplasm) (PG120abcpp)
   ATP [cytosol] + H2O [cytosol] + Phosphatidylglycerol (didodecanoyl, n-C12:0) [cytosol] -> ADP [cytosol] + H+ [cytosol] + Phosphate [cytosol] + Phosphatidylglycerol (didodecanoyl, n-C12:0) [periplasm]
   Genes: WP_062286352.1 or WP_062291965.1

75. Phosphatidylglycerol transport via ABC system (n-C14:0, periplasm) (PG140abcpp)
   ATP [cytosol] + H2O [cytosol] + Phosphatidylglycerol (ditetradecanoyl, n-C14:0) [cytosol] -> ADP [cytosol] + H+ [cytosol] + Phosphate [cytosol] + Phosphatidylglycerol (ditetradecanoyl, n-C14:0) [periplasm]
   Genes: WP_062286352.1 or WP_062291965.1

76. Phosphatidylglycerol transport via ABC system (n-C14:1, periplasm) (PG141abcpp)
   ATP [cytosol] + H2O [cytosol] + Phosphatidylglycerol (ditetradec-7-enoyl, n-C14:1) [cytosol] -> ADP [cytosol] + H+ [cytosol] + Phosphate [cytosol] + Phosphatidylglycerol (ditetradec-7-enoyl, n-C14:1) [periplasm]
   Genes: WP_062286352.1 or WP_062291965.1

77. Phosphatidylglycerol transport via ABC system (n-C16:0, periplasm) (PG160abcpp)
   ATP [cytosol] + H2O [cytosol] + Phosphatidylglycerol (dihexadecanoyl, n-C16:0) [cytosol] -> ADP [cytosol] + H+ [cytosol] + Phosphate [cytosol] + Phosphatidylglycerol (dihexadecanoyl, n-C16:0) [periplasm]
   Genes: WP_062286352.1 or WP_062291965.1

78. Phosphatidylglycerol transport via ABC system (n-C16:1, periplasm) (PG161abcpp)
   ATP [cytosol] + H2O [cytosol] + Phosphatidylglycerol (dihexadec-9-enoyl, n-C16:1) [cytosol] -> ADP [cytosol] + H+ [cytosol] + Phosphate [cytosol] + Phosphatidylglycerol (dihexadec-9-enoyl, n-C16:1) [periplasm]
   Genes: WP_062286352.1 or WP_062291965.1

79. Phosphatidylglycerol transport via ABC system (n-C18:0, periplasm) (PG180abcpp)
   ATP [cytosol] + H2O [cytosol] + Phosphatidylglycerol (dioctadecanoyl, n-C18:0) [cytosol] -> ADP [cytosol] + H+ [cytosol] + Phosphate [cytosol] + Phosphatidylglycerol (dioctadecanoyl, n-C18:0) [periplasm]
   Genes: WP_062286352.1 or WP_062291965.1

80. Phosphatidylglycerol transport via ABC system (n-C18:1, periplasm) (PG181abcpp)
   ATP [cytosol] + H2O [cytosol] + Phosphatidylglycerol (dioctadec-11-enoyl, n-C18:1) [cytosol] -> ADP [cytosol] + H+ [cytosol] + Phosphate [cytosol] + Phosphatidylglycerol (dioctadec-11-enoyl, n-C18:1) [periplasm]
   Genes: WP_062286352.1 or WP_062291965.1

81. Phosphatidylglycerophosphate transport via ABC system (n-C16:0, periplasm) (PGP160abcpp)
   ATP [cytosol] + H2O [cytosol] + Phosphatidylglycerophosphate (dihexadecanoyl, n-C16:0) [cytosol] -> ADP [cytosol] + H+ [cytosol] + Phosphate [cytosol] + Phosphatidylglycerophosphate (dihexadecanoyl, n-C16:0) [periplasm]
   Genes: WP_062286352.1 or WP_062289524.1 or WP_062291965.1

82. Protoheme transport via ABC system (periplasm) (PHEMEabcpp), EC 3.6.3.41
   ATP [cytosol] + H2O [cytosol] + Protoheme [cytosol] -> ADP [cytosol] + H+ [cytosol] + Phosphate [cytosol] + Protoheme [periplasm]

83. H+/Propionate symporter (periplasm) (PPAt2pp)
   H+ [periplasm] + Propionate (n-C3:0) [periplasm] -> H+ [cytosol] + Propionate (n-C3:0) [cytosol]
   Genes: WP_062290806.1

84. Na+/Propionate symporter (periplasm) (PPAt4pp)
   Sodium [periplasm] + Propionate (n-C3:0) [periplasm] -> Sodium [cytosol] + Propionate (n-C3:0) [cytosol]
   Genes: WP_062290806.1

85. L-Prolinylglycine (Pro-Gly) transport via ABC system (periplasm) (PROGLYabcpp)
   ATP [cytosol] + H2O [cytosol] + L-Prolinylglycine [periplasm] -> ADP [cytosol] + H+ [cytosol] + Phosphate [cytosol] + L-Prolinylglycine [cytosol]
   Genes: (WP_062285471.1 and WP_062286900.1 and WP_062289545.1 and WP_062292387.1 and WP_082634508.1) or (WP_062285471.1 and WP_062286900.1 and WP_062292387.1 and WP_082634109.1 and WP_082634508.1)

86. L-proline reversible transport via proton symport (periplasm) (PROt2rpp)
   H+ [periplasm] + L-Proline [periplasm] <-> H+ [cytosol] + L-Proline [cytosol]
   Genes: WP_062286334.1 or WP_062286348.1

87. Putrescine transport via ABC system (periplasm) (PTRCabcpp), EC 3.6.3.31
   ATP [cytosol] + H2O [cytosol] + Putrescine [periplasm] -> ADP [cytosol] + H+ [cytosol] + Phosphate [cytosol] + Putrescine [cytosol]
   Genes: WP_062288161.1

88. Pyruvate transport via sodium symport (PYRt4pp)
   Sodium [periplasm] + Pyruvate [periplasm] -> Sodium [cytosol] + Pyruvate [cytosol]
   Genes: WP_062290806.1

89. D-ribose transport via ABC system (periplasm) (RIBabcpp), EC 3.6.3.17
   ATP [cytosol] + H2O [cytosol] + D-Ribose [periplasm] -> ADP [cytosol] + H+ [cytosol] + Phosphate [cytosol] + D-Ribose [cytosol]
   Genes: WP_082633909.1 or (WP_062286720.1 and WP_062286721.1 and WP_062293051.1) or (WP_062286719.1 and WP_062286720.1 and WP_062286721.1 and WP_062293051.1)

90. Salmochelin S4 transport via ABC system periplasm (SALCHS4abcpp)
   ATP [cytosol] + H2O [cytosol] + Salmochelin-S4 [cytosol] -> ADP [cytosol] + H+ [cytosol] + Phosphate [cytosol] + Salmochelin-S4 [periplasm]
   Genes: WP_082634281.1

91. Shikimate transport in via proton symport (periplasm) (SKMt2pp)
   H+ [periplasm] + Shikimate [periplasm] -> H+ [cytosol] + Shikimate [cytosol]
   Genes: WP_062292082.1

92. L-threonine transport via ABC system (periplasm) (THRabcpp)
   ATP [cytosol] + H2O [cytosol] + L-Threonine [periplasm] -> ADP [cytosol] + H+ [cytosol] + Phosphate [cytosol] + L-Threonine [cytosol]
   Genes: (WP_062291133.1 and WP_062291137.1 and WP_062291654.1 and WP_062293980.1 and WP_082634374.1) or (WP_062291137.1 and WP_062291138.1 and WP_062291643.1 and WP_062293980.1 and WP_082634374.1)

93. Uracil transport in via proton symport (periplasm) (URAt2pp)
   H+ [periplasm] + Uracil [periplasm] -> H+ [cytosol] + Uracil [cytosol]
   Genes: WP_062286277.1

94. L-valine transport via ABC system (periplasm) (VALabcpp)
   ATP [cytosol] + H2O [cytosol] + L-Valine [periplasm] -> ADP [cytosol] + H+ [cytosol] + Phosphate [cytosol] + L-Valine [cytosol]
   Genes: (WP_062291133.1 and WP_062291137.1 and WP_062291654.1 and WP_062293980.1 and WP_082634374.1) or (WP_062291137.1 and WP_062291138.1 and WP_062291643.1 and WP_062293980.1 and WP_082634374.1)

95. L-arabinose transport via proton symport (periplasm) (ARBt2rpp)
   L-Arabinose [periplasm] + H+ [periplasm] <-> L-Arabinose [cytosol] + H+ [cytosol]

96. L-arabinose transport via proton antiport (periplasm) (ARBt3ipp)
   L-Arabinose [cytosol] + H+ [periplasm] -> H+ [cytosol] + L-Arabinose [periplasm]
   Genes: WP_062290593.1 or WP_062291938.1

97. L-arginine transport via ABC system (periplasm) (ARGabcpp), EC 3.6.3.21
   ATP [cytosol] + H2O [cytosol] + L-Arginine [periplasm] -> ADP [cytosol] + L-Arginine [cytosol] + H+ [cytosol] + Phosphate [cytosol]
   Genes: WP_062286354.1 and WP_062293701.1

98. L-arginine transport out via proton antiport (cytoplasm to periplasm) (ARGt3pp)
   L-Arginine [cytosol] + H+ [periplasm] -> H+ [cytosol] + L-Arginine [periplasm]
   Genes: WP_062288337.1 or WP_082634003.1

99. Arsenate reversible transport via symport (periplasm) (ASO4rt2rpp)
   H+ [periplasm] + Arsenate [periplasm] <-> Arsenate [cytosol] + H+ [cytosol]
   Genes: WP_062286327.1

100. Arsenate transporter via sodium antiport (periplasm) (ASO4t4pp)
   Arsenate [cytosol] + Sodium [periplasm] -> Sodium [cytosol] + Arsenate [periplasm]
   Genes: WP_062287483.1

101. D-carnitine outward transport (H+ antiport) (CRNDt2rpp)
   D-Carnitine [periplasm] + H+ [periplasm] <-> D-Carnitine [cytosol] + H+ [cytosol]
   Genes: WP_062286334.1

102. L-carnitine/D-carnitine antiporter (periplasm) (CRNt8pp)
   D-Carnitine [cytosol] + L-Carnitine [periplasm] -> L-Carnitine [cytosol] + D-Carnitine [periplasm]

103. Iron (II) transport via ABC system (GTP) (periplasm) (FE2Gabcpp)
   GTP [cytosol] + H2O [cytosol] + Fe2+ [periplasm] -> Fe2+ [cytosol] + GDP [cytosol] + H+ [cytosol] + Phosphate [cytosol]
   Genes: WP_062286762.1

104. Iron(II) transport out via antiport (periplasm) (FE2t4pp)
   Fe2+ [cytosol] + H+ [periplasm] + Potassium [periplasm] -> H+ [cytosol] + Potassium [cytosol] + Fe2+ [periplasm]

105. Glutathione export via ABC system (cytoplasm to periplasm) (GTHRDabc2pp)
   ATP [cytosol] + Reduced glutathione [cytosol] + H2O [cytosol] -> ADP [cytosol] + H+ [cytosol] + Phosphate [cytosol] + Reduced glutathione [periplasm]
   Genes: WP_082634231.1

106. Reduced glutathione via ABC system (periplasm) (GTHRDabcpp)
   ATP [cytosol] + H2O [cytosol] + Reduced glutathione [periplasm] -> ADP [cytosol] + Reduced glutathione [cytosol] + H+ [cytosol] + Phosphate [cytosol]
   Genes: (WP_062285467.1 and WP_062286904.1 and WP_062292660.1 and WP_082634109.1) or (WP_062286904.1 and WP_062287070.1 and WP_062292660.1 and WP_082634109.1)

107. L-lysine transport via ABC system (periplasm) (LYSabcpp), EC 3.6.3.21
   ATP [cytosol] + H2O [cytosol] + L-Lysine [periplasm] -> ADP [cytosol] + H+ [cytosol] + L-Lysine [cytosol] + Phosphate [cytosol]
   Genes: WP_062286354.1 and WP_062293701.1

108. L-lysine transport out via proton antiport (cytoplasm to periplasm) (LYSt3pp)
   L-Lysine [cytosol] + H+ [periplasm] -> H+ [cytosol] + L-Lysine [periplasm]
   Genes: WP_062288337.1 or WP_062292821.1 or WP_082634003.1

109. L-lysine transport in via proton symport (periplasm) (LYSt2pp)
   H+ [periplasm] + L-Lysine [periplasm] -> H+ [cytosol] + L-Lysine [cytosol]
   Genes: WP_082634265.1

110. Melibiose transport in via symport (periplasm) (MELIBt2pp)
   H+ [periplasm] + Melibiose [periplasm] -> H+ [cytosol] + Melibiose [cytosol]

111. Melibiose transport in via antiport (periplasm) (MELIBt3ipp)
   Melibiose [cytosol] + H+ [periplasm] -> H+ [cytosol] + Melibiose [periplasm]
   Genes: WP_062290593.1 or WP_062291938.1

112. Succinate transport via proton symport (2 H) (periplasm) (SUCCt2_2pp)
   2 H+ [periplasm] + Succinate [periplasm] -> 2 H+ [cytosol] + Succinate [cytosol]
   Genes: WP_062290448.1

113. Succinate transport out via proton antiport (periplasm) (SUCCt3pp)
   Succinate [cytosol] + H+ [periplasm] -> H+ [cytosol] + Succinate [periplasm]